Marseillevirus sp. f

Carbohydrate-active enzymes of this genome, by CAZy family (locus or protein name [GenBank protein]).
Taxonomy ID: 2809551
Lineage: Viruses; Varidnaviria; Bamfordvirae; Nucleocytoviricota; Megaviricetes; Pimascovirales; Pimascovirales incertae sedis; Marseilleviridae; Marseillevirus; unclassified Marseillevirus
GlycosylTransferases (GT) in 2 proteins

GT32 (1): MarFTMF_236 [WNL49752.1]
GTnc (1): MarFTMF_424 [WNL49940.1]